Pathway: Valine, leucine and isoleucine degradation - Corynebacterium testudinoris
KEGG pathway cted00280
Organism: Corynebacterium testudinoris (Prokaryotes > Bacteria > Actinomycetota > Corynebacterium)
Genes are placed on KEGG's reference pathway by orthology. The organism may not use every step.
Class: Metabolism > Amino acid metabolism

Reactions:
* L-Leucine <=> 4-Methyl-2-oxopentanoate. L-Leucine + 2-Oxoglutarate <=> 4-Methyl-2-oxopentanoate + L-Glutamate (R01090, EC 2.6.1.42). Catalysed by branched-chain amino acid aminotransferase: ilvE (CTEST_09120).
* Enzyme N6-(dihydrolipoyl)lysine => Enzyme N6-(lipoyl)lysine. Enzyme N6-(dihydrolipoyl)lysine + NAD+ <=> Enzyme N6-(lipoyl)lysine + NADH + H+ (R07618, EC 1.8.1.4). Catalysed by dihydrolipoyl dehydrogenase: lpd (CTEST_01445).
* Propanoyl-CoA => (S)-Methylmalonyl-CoA. ATP + Propanoyl-CoA + HCO3- <=> ADP + Orthophosphate + (S)-Methylmalonyl-CoA (R01859, EC 6.4.1.3). Catalysed by acetyl-CoA/propionyl-CoA/long-chain acyl-CoA carboxylase, biotin carboxylase, biotin carboxyl carrier protein: CTEST_02500, CTEST_02810; propionyl-CoA/long-chain acyl-CoA carboxylase carboxyl transferase subunit: CTEST_02845, CTEST_02850; acyl-CoA carboxylase epsilon subunit: CTEST_02840.
* Acetyl-CoA <=> Acetoacetyl-CoA. 2 Acetyl-CoA <=> CoA + Acetoacetyl-CoA (R00238, EC 2.3.1.9). Catalysed by acetyl-CoA C-acetyltransferase: CTEST_00260, phbA (CTEST_09995).
* (S)-3-Hydroxyisobutyrate <=> (S)-Methylmalonate semialdehyde. (S)-3-Hydroxyisobutyrate + NAD+ <=> (S)-Methylmalonate semialdehyde + NADH + H+ (R05066, EC 1.1.1.31). Catalysed by 3-hydroxyisobutyrate dehydrogenase: mmsB (CTEST_03715).
* Acetoacetate <=> Acetoacetyl-CoA. Succinyl-CoA + Acetoacetate <=> Succinate + Acetoacetyl-CoA (R00410, EC 2.8.3.5). Catalysed by 3-oxoacid CoA-transferase subunit A: CTEST_00250, CTEST_09985; 3-oxoacid CoA-transferase subunit B: lpsJ (CTEST_00255), scoB (CTEST_09980).
* L-Valine <=> 3-Methyl-2-oxobutanoic acid. L-Valine + 2-Oxoglutarate <=> 3-Methyl-2-oxobutanoic acid + L-Glutamate (R01214, EC 2.6.1.42). Catalysed by branched-chain amino acid aminotransferase: ilvE.
* 2-Methyl-3-oxopropanoate => Propanoyl-CoA. 2-Methyl-3-oxopropanoate + CoA + NAD+ <=> Propanoyl-CoA + CO2 + NADH + H+ (R00922, EC 1.2.1.27). Catalysed by malonate-semialdehyde dehydrogenase (acetylating) / methylmalonate-semialdehyde dehydrogenase: iolA (CTEST_03710).
* L-Isoleucine <=> (S)-3-Methyl-2-oxopentanoic acid. L-Isoleucine + 2-Oxoglutarate <=> (S)-3-Methyl-2-oxopentanoic acid + L-Glutamate (R02199, EC 2.6.1.42). Catalysed by branched-chain amino acid aminotransferase: ilvE.
* L-3-Aminoisobutanoate <=> (S)-Methylmalonate semialdehyde. L-3-Aminoisobutanoate + 2-Oxoglutarate <=> (S)-Methylmalonate semialdehyde + L-Glutamate (R04188, EC 2.6.1.22). Catalysed by 4-aminobutyrate aminotransferase / (S)-3-amino-2-methylpropionate transaminase / 5-aminovalerate transaminase: gabT (CTEST_03990).
